Protein lipoylation via endogenous pathway in Haloferax denitrificans ATCC 35960

Class: Protein modification. Proteins placed by automatic annotation (unreviewed entries).

Sub-pathway: protein N(6)-(lipoyl)lysine from octanoyl-[acyl-carrier-protein]
Step 2 of 2: lipoyl synthase (EC 2.8.1.8). Genes: lipA (C438_07457, M0J947)
  [[Fe-S] cluster scaffold protein carrying a second [4Fe-4S](2+) cluster] + N(6)-octanoyl-L-lysyl-[protein] + 2 oxidized [2Fe-2S]-[ferredoxin] + 2 S-adenosyl-L-methionine + 4 H(+) = [[Fe-S] cluster scaffold protein] + N(6)-[(R)-dihydrolipoyl]-L-lysyl-[protein] + 4 Fe(3+) + 2 hydrogen sulfide + 2 5'-deoxyadenosine + 2 L-methionine + 2 reduced [2Fe-2S]-[ferredoxin] [RHEA:16585]
